Siroheme biosynthesis in Litoreibacter albidus

Class: Porphyrin-containing compound metabolism. Proteins placed by automatic annotation (unreviewed entries).

Sub-pathway: sirohydrochlorin from precorrin-2
Step 1 of 1: precorrin-2 dehydrogenase (EC 1.3.1.76). Genes: SAMN04488001_2065 (A0A1H2XPG0), SAMN04488001_3248 (A0A1H3BS86)
  precorrin-2 + NAD(+) = sirohydrochlorin + NADH + 2 H(+) [RHEA:15613]

Not placed at a step:
Other members. Genes: SAMN04488001_0987 (A0A1H2SXS0)
